Organism: Flavisolibacter tropicus. Proteins placed by automatic annotation (unreviewed entries).

Sub-pathway: L-histidine from 5-phospho-alpha-D-ribose 1-diphosphate
Step 1 of 9: ATP phosphoribosyltransferase (EC 2.4.2.17). Genes: hisG (SY85_04360, A0A172TS81)
  1-(5-phospho-beta-D-ribosyl)-ATP + diphosphate = 5-phospho-alpha-D-ribose 1-diphosphate + ATP [RHEA:18473]
Step 3 of 9: phosphoribosyl-AMP cyclohydrolase (EC 3.5.4.19); phosphoribosyl-ATP diphosphatase (EC 3.6.1.31). Genes: hisI (SY85_04245, A0A172TRW2)
  1-(5-phospho-beta-D-ribosyl)-5'-AMP + H2O = 1-(5-phospho-beta-D-ribosyl)-5-[(5-phospho-beta-D-ribosylamino)methylideneamino]imidazole-4-carboxamide [RHEA:20049]
  1-(5-phospho-beta-D-ribosyl)-ATP + H2O = 1-(5-phospho-beta-D-ribosyl)-5'-AMP + diphosphate + H(+) [RHEA:22828]
Step 4 of 9: 1-(5-phosphoribosyl)-5-[(5-phosphoribosylamino)methylideneamino]imidazole-4-carboxamide isomerase (EC 5.3.1.16). Genes: hisA (SY85_04255, A0A172TRX0)
  1-(5-phospho-beta-D-ribosyl)-5-[(5-phospho-beta-D-ribosylamino)methylideneamino]imidazole-4-carboxamide = 5-[(5-phospho-1-deoxy-D-ribulos-1-ylimino)methylamino]-1-(5-phospho-beta-D-ribosyl)imidazole-4-carboxamide [RHEA:15469]
Step 5 of 9: imidazole glycerol-phosphate synthase (EC 4.3.2.10). Genes: hisF (SY85_04250, A0A172TS09)
  5-[(5-phospho-1-deoxy-D-ribulos-1-ylimino)methylamino]-1-(5-phospho-beta-D-ribosyl)imidazole-4-carboxamide + L-glutamine = D-erythro-1-(imidazol-4-yl)glycerol 3-phosphate + 5-amino-1-(5-phospho-beta-D-ribosyl)imidazole-4-carboxamide + L-glutamate + H(+) [RHEA:24793]
Step 5 of 9: imidazole glycerol-phosphate synthase (EC 4.3.2.10); glutaminase (EC 3.5.1.2). Genes: hisH (SY85_04265, A0A172TST3)
  5-[(5-phospho-1-deoxy-D-ribulos-1-ylimino)methylamino]-1-(5-phospho-beta-D-ribosyl)imidazole-4-carboxamide + L-glutamine = D-erythro-1-(imidazol-4-yl)glycerol 3-phosphate + 5-amino-1-(5-phospho-beta-D-ribosyl)imidazole-4-carboxamide + L-glutamate + H(+) [RHEA:24793]
  L-glutamine + H2O = L-glutamate + NH4(+) [RHEA:15889]
Step 6 of 9: imidazoleglycerol-phosphate dehydratase (EC 4.2.1.19); histidinol-phosphatase (EC 3.1.3.15). Genes: hisB (SY85_04345, A0A172TRX6)
  D-erythro-1-(imidazol-4-yl)glycerol 3-phosphate = 3-(imidazol-4-yl)-2-oxopropyl phosphate + H2O [RHEA:11040]
  L-histidinol phosphate + H2O = L-histidinol + phosphate [RHEA:14465]
Step 7 of 9: histidinol-phosphate transaminase (EC 2.6.1.9). Genes: hisC (SY85_04350, A0A172TS57)
  L-histidinol phosphate + 2-oxoglutarate = 3-(imidazol-4-yl)-2-oxopropyl phosphate + L-glutamate [RHEA:23744]
Step 9 of 9: histidinol dehydrogenase (EC 1.1.1.23). Genes: hisD (SY85_04355, A0A172TSS8)
  L-histidinol + 2 NAD(+) + H2O = L-histidine + 2 NADH + 3 H(+) [RHEA:20641]

Pathway: L-histidine biosynthesis (amino-acid biosynthesis) in Flavisolibacter tropicus.
